Organism: Tolypothrix sp. PCC 7601, genome GCF_025677855.1 (Cyanobacteriota); 9 of 11 orthologous groups of one pathway present.

- Gdh, Glucose 1-dehydrogenase (COG1063; EC 1.1.1.47): HG267_RS10260 (WP_045869503.1, 344 aa), HG267_RS16545 (WP_045871851.1, 398 aa), HG267_RS16555 (WP_045871850.1, 389 aa), HG267_RS23975 (WP_045868312.1, 348 aa), HG267_RS26670 (WP_045872250.1, 342 aa), HG267_RS26795 (WP_045872273.1, 318 aa)
  (1) D-glucose + NADP(+) = D-glucono-1,5-lactone + NADPH + H(+). (2) D-glucose + NAD(+) = D-glucono-1,5-lactone + NADH + H(+)
- Gld, Glucose 1-dehydrogenase (COG2303; EC 1.1.5.9): HG267_RS20665 (WP_045873337.1, 560 aa), HG267_RS25290 (WP_045868521.1, 516 aa), HG267_RS31690 (WP_263420082.1, 89 aa), HG267_RS33695 (WP_045874058.1, 518 aa)
  a quinone + D-glucose = D-glucono-1,5-lactone + a quinol
- Gnl, Gluconolactonase (COG3386; EC 3.1.1.17): HG267_RS36075 (WP_045873908.1, 305 aa)
  D-glucono-1,5-lactone + H2O = D-gluconate + H(+)
- GntK, Gluconate kinase (COG3265; EC 2.7.1.12): HG267_RS04485 (WP_194007809.1, 161 aa)
  D-gluconate + ATP = 6-phospho-D-gluconate + ADP + H(+)
- GntF, Gluconate kinase (COG1070; EC 2.7.1.12): HG267_RS11145 (WP_045869621.1, 419 aa)
  D-gluconate + ATP = 6-phospho-D-gluconate + ADP + H(+)
- Gad, Gluconate dehydratase (COG4948; EC 4.2.1.39): HG267_RS11990 (WP_045869176.1, 339 aa), HG267_RS12145 (WP_045869203.1, 350 aa)
  D-gluconate = 2-dehydro-3-deoxy-D-gluconate + H2O
- CutA, Glyceraldehyde dehydrogenase large chain (COG1529; EC 1.2.99.8): HG267_RS09340 (WP_045874472.1, 790 aa), HG267_RS25130 (WP_045868499.1, 734 aa)
  D-glyceraldehyde + A + H2O = (R)-glycerate + AH2 + H(+)
- CutB, Glyceraldehyde dehydrogenase medium chain (COG1319; EC 1.2.99.8): HG267_RS09290 (WP_045874481.1, 293 aa), HG267_RS25135 (WP_052335075.1, 325 aa)
  D-glyceraldehyde + A + H2O = (R)-glycerate + AH2 + H(+)
- CutC, Glyceraldehyde dehydrogenase small chain (COG2080; EC 1.2.99.8): HG267_RS09370 (WP_228045656.1, 165 aa), HG267_RS25140 (WP_045868934.1, 182 aa)
  D-glyceraldehyde + A + H2O = (R)-glycerate + AH2 + H(+)
Not found in this genome: GckA (COG2379), GarK (COG1929)

Pathway or system: Non-phosphorylated Entner-Doudoroff pathway.
